Coenzyme metabolism > molybdenum cofactor biosynthesis > precursor Z biosynthesis > cyclic pyranopterin monophosphate synthase (CNX2)
Physcomitrium patens, MapMan bin assignment (MapMan store resource 542)

Identifier: 7.1.1.1
Parent bin: Coenzyme metabolism > molybdenum cofactor biosynthesis > precursor Z biosynthesis

Genes assigned to this bin (2):
- pp3c5_22480v3.1
- pp3c6_6420v3.1
